# Carbon fixation in photosynthetic organisms - Pradoshia sp. D12
KEGG pathway prd00710
Organism: Pradoshia sp. D12 (Prokaryotes > Bacteria > Bacilli > Pradoshia)
Projected from a reference pathway through KEGG orthologs, so not all of it need apply to this organism.
Class: Metabolism > Energy metabolism

## CAM (Crassulacean acid metabolism), dark (module M00168, complete in this genome)
(1) Phosphoenolpyruvate + CO2 => Oxaloacetate. Orthophosphate + Oxaloacetate <=> H2O + Phosphoenolpyruvate + CO2 (R00345, EC 4.1.1.31). Catalysed by phosphoenolpyruvate carboxylase: F7984_07340.
(2) Oxaloacetate => (S)-Malate. (S)-Malate + NAD+ <=> Oxaloacetate + NADH + H+ (R00342, EC 1.1.1.37). Catalysed by malate dehydrogenase: mdh (F7984_15140).

## Reductive pentose phosphate cycle (Calvin cycle) (module M00165, partly present)
(1) CO2 + D-Ribulose 1,5-bisphosphate => 3-Phospho-D-glycerate. Reaction R00024. No gene is listed for this step.
(2) 3-Phospho-D-glycerate => 3-Phospho-D-glyceroyl phosphate. ATP + 3-Phospho-D-glycerate <=> ADP + 3-Phospho-D-glyceroyl phosphate (R01512, EC 2.7.2.3). Catalysed by phosphoglycerate kinase: pgk (F7984_17005).
(3) 3-Phospho-D-glyceroyl phosphate => D-Glyceraldehyde 3-phosphate. D-Glyceraldehyde 3-phosphate + Orthophosphate + NAD+ <=> 3-Phospho-D-glyceroyl phosphate + NADH + H+ (R01061, EC 1.2.1.12, 1.2.1.59). Catalysed by glyceraldehyde 3-phosphate dehydrogenase (phosphorylating): gap (F7984_17010); glyceraldehyde-3-phosphate dehydrogenase (NAD(P)+) (phosphorylating): F7984_15105. Alternatively: D-Glyceraldehyde 3-phosphate + Orthophosphate + NADP+ <=> 3-Phospho-D-glyceroyl phosphate + NADPH + H+ (R01063, EC 1.2.1.59). Catalysed by glyceraldehyde-3-phosphate dehydrogenase (NAD(P)+) (phosphorylating): F7984_15105.
(4) D-Glyceraldehyde 3-phosphate <=> Glycerone phosphate (R01015, EC 5.3.1.1). Catalysed by triosephosphate isomerase (TIM): F7984_17000.
(5) D-Glyceraldehyde 3-phosphate + Glycerone phosphate => D-Fructose 1,6-bisphosphate. D-Fructose 1,6-bisphosphate <=> Glycerone phosphate + D-Glyceraldehyde 3-phosphate (R01068, EC 4.1.2.13). Catalysed by fructose-bisphosphate aldolase, class II: F7984_18145.
(6) D-Fructose 1,6-bisphosphate => D-Fructose 6-phosphate. D-Fructose 1,6-bisphosphate + H2O <=> D-Fructose 6-phosphate + Orthophosphate (R00762, EC 3.1.3.11). Catalysed by fructose-1,6-bisphosphatase II: glpX (F7984_03895); fructose-1,6-bisphosphatase III: F7984_10070.
(7) D-Fructose 6-phosphate + D-Glyceraldehyde 3-phosphate <=> D-Erythrose 4-phosphate + D-Xylulose 5-phosphate (R01067, EC 2.2.1.1). Catalysed by transketolase: tkt (F7984_08800).
(8) D-Erythrose 4-phosphate + Glycerone phosphate => Sedoheptulose 1,7-bisphosphate. Sedoheptulose 1,7-bisphosphate <=> Glycerone phosphate + D-Erythrose 4-phosphate (R01829, EC 4.1.2.13). Catalysed by fructose-bisphosphate aldolase, class II: F7984_18145.
(9) From the product of step 7: D-Erythrose 4-phosphate + D-Fructose 6-phosphate => Sedoheptulose 7-phosphate + D-Glyceraldehyde 3-phosphate. Sedoheptulose 7-phosphate + D-Glyceraldehyde 3-phosphate <=> D-Erythrose 4-phosphate + D-Fructose 6-phosphate (R08575, EC 2.2.1.2). Catalysed by transaldolase: fsa (F7984_18140).
(10) From the product of step 8: Sedoheptulose 1,7-bisphosphate => Sedoheptulose 7-phosphate. Reaction R01845. No gene is listed for this step.
(11) Sedoheptulose 7-phosphate + D-Glyceraldehyde 3-phosphate <=> D-Ribose 5-phosphate + D-Xylulose 5-phosphate (R01641, EC 2.2.1.1). Catalysed by transketolase: tkt.
(12) D-Ribose 5-phosphate <=> D-Ribulose 5-phosphate (R01056, EC 5.3.1.6). Catalysed by ribose 5-phosphate isomerase B: rpiB (F7984_18075).
(13) From the product of step 11: D-Xylulose 5-phosphate => D-Ribulose 5-phosphate. D-Ribulose 5-phosphate <=> D-Xylulose 5-phosphate (R01529, EC 5.1.3.1). Catalysed by ribulose-phosphate 3-epimerase: F7984_06590.
(14) D-Ribulose 5-phosphate => D-Ribulose 1,5-bisphosphate. Reaction R01523. No gene is listed for this step.

## Further reactions
* Pyruvate => Phosphoenolpyruvate. ATP + Pyruvate + Orthophosphate <=> AMP + Phosphoenolpyruvate + Diphosphate (R00206, EC 2.7.9.1). Catalysed by pyruvate, orthophosphate dikinase: F7984_09915.
* Oxaloacetate => Phosphoenolpyruvate. ATP + Oxaloacetate <=> ADP + Phosphoenolpyruvate + CO2 (R00341, EC 4.1.1.49). Catalysed by phosphoenolpyruvate carboxykinase (ATP): pckA (F7984_15660).

## Modules complete in this genome
* CAM (Crassulacean acid metabolism), dark (M00168)
